A KEGG organism pathway
Organism: Methylobacterium durans (Prokaryotes > Bacteria > Alphaproteobacteria > Methylobacterium)
Genes are placed on KEGG's reference pathway by orthology. The organism may not use every step.

Reaction sequence 1:
1. L-Aspartate => 4-Phospho-L-aspartate. ATP + L-Aspartate <=> ADP + 4-Phospho-L-aspartate (R00480, EC 2.7.2.4). Catalysed by aspartate kinase: DK389_17280.
2. 4-Phospho-L-aspartate => L-Aspartate 4-semialdehyde. L-Aspartate 4-semialdehyde + Orthophosphate + NADP+ <=> 4-Phospho-L-aspartate + NADPH + H+ (R02291, EC 1.2.1.11). Catalysed by aspartate-semialdehyde dehydrogenase: DK389_00930.
3. L-Aspartate 4-semialdehyde <=> L-Homoserine. L-Homoserine + NAD+ <=> L-Aspartate 4-semialdehyde + NADH + H+ (R01773, EC 1.1.1.3). Catalysed by homoserine dehydrogenase: DK389_19900. Alternatively: L-Homoserine + NADP+ <=> L-Aspartate 4-semialdehyde + NADPH + H+ (R01775, EC 1.1.1.3). Catalysed by homoserine dehydrogenase: DK389_19900.
4. L-Homoserine => O-Phospho-L-homoserine. ATP + L-Homoserine <=> ADP + O-Phospho-L-homoserine (R01771, EC 2.7.1.39). Catalysed by homoserine kinase type II: thrB (DK389_07125).
5. O-Phospho-L-homoserine => L-Threonine. O-Phospho-L-homoserine + H2O <=> L-Threonine + Orthophosphate (R01466, EC 4.2.3.1). Catalysed by threonine synthase: DK389_00270.

Reaction sequence 2:
1. 3-Phospho-D-glycerate <=> 3-Phosphonooxypyruvate. 3-Phospho-D-glycerate + NAD+ <=> 3-Phosphonooxypyruvate + NADH + H+ (R01513, EC 1.1.1.95). Catalysed by D-3-phosphoglycerate dehydrogenase / 2-oxoglutarate reductase: DK389_00710.
2. 3-Phosphonooxypyruvate <=> O-Phospho-L-serine. O-Phospho-L-serine + 2-Oxoglutarate <=> 3-Phosphonooxypyruvate + L-Glutamate (R04173, EC 2.6.1.52). Catalysed by phosphoserine aminotransferase: DK389_00705.
3. O-Phospho-L-serine => L-Serine. O-Phospho-L-serine + H2O <=> L-Serine + Orthophosphate (R00582, EC 3.1.3.3). Catalysed by phosphoserine phosphatase: serB (DK389_17100).

Reaction sequence 3:
1. Glycine + Lipoylprotein <=> [Protein]-S8-aminomethyldihydrolipoyllysine + CO2 (R03425, EC 1.4.4.2). Catalysed by glycine cleavage system P protein (glycine dehydrogenase): gcvP (DK389_31080).
2. [Protein]-S8-aminomethyldihydrolipoyllysine + Tetrahydrofolate <=> Dihydrolipoylprotein + 5,10-Methylenetetrahydrofolate + Ammonia (R04125, EC 2.1.2.10). Catalysed by glycine cleavage system T protein (aminomethyltransferase): DK389_31090, DK389_27525.
3. Dihydrolipoylprotein => Lipoylprotein. Dihydrolipoylprotein + NAD+ <=> Lipoylprotein + NADH + H+ (R03815, EC 1.8.1.4). Catalysed by dihydrolipoyl dehydrogenase: DK389_01125, DK389_12430, lpdA (DK389_26210).
4. From the substrate of step 2: Glycine + Tetrahydrofolate => Ammonia + 5,10-Methylenetetrahydrofolate. Glycine + Tetrahydrofolate + NAD+ <=> 5,10-Methylenetetrahydrofolate + Ammonia + CO2 + NADH + H+ (R01221, EC 1.4.1.27). Catalysed by glycine cleavage system P protein (glycine dehydrogenase): gcvP; dihydrolipoyl dehydrogenase: DK389_01125, DK389_12430, lpdA; glycine cleavage system T protein (aminomethyltransferase): DK389_31090, DK389_27525; glycine cleavage system H protein: gcvH (DK389_31085).

Further reactions:
  Glycine <=> L-Serine. 5,10-Methylenetetrahydrofolate + Glycine + H2O <=> Tetrahydrofolate + L-Serine (R00945, EC 2.1.2.1). Catalysed by glycine hydroxymethyltransferase: glyA (DK389_04230).
  L-Serine => Pyruvate. L-Serine <=> Pyruvate + Ammonia (R00220, EC 4.3.1.19). Catalysed by threonine dehydratase: ilvA (DK389_18710).
  L-Threonine <=> Glycine. L-Threonine <=> Glycine + Acetaldehyde (R00751, EC 4.1.2.48). Catalysed by threonine aldolase: DK389_15720, DK389_12735.
  Glycine <=> Glyoxylate. Glycine + 2-Oxoglutarate <=> Glyoxylate + L-Glutamate (R00372, EC 2.6.1.44). Catalysed by alanine-glyoxylate transaminase / serine-glyoxylate transaminase / serine-pyruvate transaminase: DK389_15325, DK389_04815.
  Glycine => Guanidinoacetate. L-Arginine + Glycine <=> L-Ornithine + Guanidinoacetate (R00565, EC 2.1.4.1). Catalysed by glycine amidinotransferase: DK389_19230.
  Glycine => 5-Aminolevulinate. Succinyl-CoA + Glycine <=> 5-Aminolevulinate + CoA + CO2 (R00830, EC 2.3.1.37). Catalysed by 5-aminolevulinate synthase: hemA (DK389_11040), hemA (DK389_02390), hemA (DK389_01010), hemA (DK389_05920).
  Glycine <=> L-Allothreonine. L-Allothreonine <=> Glycine + Acetaldehyde (R06171, EC 4.1.2.48). Catalysed by threonine aldolase: DK389_15720, DK389_12735.
  L-Threonine => 2-Oxobutanoate. L-Threonine <=> 2-Oxobutanoate + Ammonia (R00996, EC 4.3.1.19). Catalysed by threonine dehydratase: ilvA.
  L-Serine <=> Hydroxypyruvate. L-Serine + Pyruvate <=> Hydroxypyruvate + L-Alanine (R00585, EC 2.6.1.51). Catalysed by alanine-glyoxylate transaminase / serine-glyoxylate transaminase / serine-pyruvate transaminase: DK389_15325, DK389_04815.
  L-Serine <=> Glycine. L-Serine + Glyoxylate <=> Hydroxypyruvate + Glycine (R00588, EC 2.6.1.45). Catalysed by alanine-glyoxylate transaminase / serine-glyoxylate transaminase / serine-pyruvate transaminase: DK389_15325, DK389_04815.
  L-Serine => Phosphatidylserine. CDP-diacylglycerol + L-Serine <=> CMP + Phosphatidylserine (R01800, EC 2.7.8.8). Catalysed by CDP-diacylglycerol---serine O-phosphatidyltransferase: DK389_03485.
  L-Serine => L-Tryptophan. L-Serine + Indoleglycerol phosphate <=> L-Tryptophan + D-Glyceraldehyde 3-phosphate + H2O (R02722, EC 4.2.1.20). Catalysed by tryptophan synthase alpha chain: DK389_12955; tryptophan synthase beta chain: trpB (DK389_24835).
  D-Glycerate => 2-Phospho-D-glycerate. D-Glycerate + ATP <=> 2-Phospho-D-glycerate + ADP (R08572, EC 2.7.1.165). Catalysed by glycerate 2-kinase: DK389_31340.
  2-Phospho-D-glycerate <=> 3-Phospho-D-glycerate (R01518, EC 5.4.2.11). Catalysed by 2,3-bisphosphoglycerate-dependent phosphoglycerate mutase: DK389_05400, DK389_27725, DK389_11845; 2,3-bisphosphoglycerate-dependent phosphoglycerate mutase: DK389_09465.

The pathway described above: Glycine, serine and threonine metabolism - Methylobacterium durans
KEGG pathway mets00260
Class: Metabolism > Amino acid metabolism

Modules complete in this genome:
  Serine biosynthesis, glycerate-3P => serine (M00020)
  Threonine biosynthesis, aspartate => homoserine => threonine (M00018)
  Glycine cleavage system (M00621)
